Ubiquinone biosynthesis in Shewanella pealeana ATCC 700345

Class: Cofactor biosynthesis. Proteins placed by automatic annotation (unreviewed entries).

Member: chorismate lyase (EC 4.1.3.40). Genes: ubiC (Spea_4148, A8HA71)
  chorismate = 4-hydroxybenzoate + pyruvate [RHEA:16505]
Other members. Genes: ubiK (Spea_0356, A8GZE7), ubiT (Spea_3018, A8H6Z8), ubiU (Spea_3019, A8H6Z9), ubiV (Spea_3020, A8H700), Spea_3135 (A8H7B4), Spea_3304 (A8H7T2), Spea_3305 (A8H7T3), ubiJ (Spea_3793, A8H967)
